# Phytohormone action > brassinosteroid > biosynthesis > steroid 5-alpha-reductase (DET2)

Organism: Helianthus annuus
Source: MapMan bin assignment (PLAZA 5.0)

Genes assigned to this bin (1):
- HanXRQChr12g0376101

Identifier: 11.3.1.3
Parent bin: Phytohormone action > brassinosteroid > biosynthesis
